Lipid metabolism > fatty acid biosynthesis > endoplasmic reticulum-localized fatty acid elongase (FAE) system
Ananas comosus, MapMan bin assignment (PLAZA 5.0)

Identifier: 5.1.6
Parent bin: Lipid metabolism > fatty acid biosynthesis
Child terms with annotated genes: Lipid metabolism > fatty acid biosynthesis > endoplasmic reticulum-localized fatty acid elongase (FAE) system > fatty acid elongation complex (24); Lipid metabolism > fatty acid biosynthesis > endoplasmic reticulum-localized fatty acid elongase (FAE) system > very long chain fatty acid elongation (1)

Lipid metabolism > fatty acid biosynthesis > endoplasmic reticulum-localized fatty acid elongase (FAE) system > fatty acid elongation complex (24):
LOC109726638, Aco000209, Aco003985, LOC109722074, Aco020049, LOC109725475, LOC109711374, LOC109727035, LOC109708512, Aco024758, Aco017628, Aco021406, Aco031366, Aco029824, LOC109712242, LOC109708889, Aco009674, LOC109717228, LOC109721778, Aco014299, LOC109717060, LOC109713204, Aco008589, Aco030364

Lipid metabolism > fatty acid biosynthesis > endoplasmic reticulum-localized fatty acid elongase (FAE) system > very long chain fatty acid elongation (1):
LOC109720632
